DNA replication - Anaerococcus prevotii
KEGG pathway apr03030
Organism: Anaerococcus prevotii (Prokaryotes > Bacteria > other Bacillota > Anaerococcus)
The steps and any description are KEGG's general ones. This genome's genes are matched to them by orthology.
Class: Genetic Information Processing > Replication and repair

A complex network of interacting proteins and enzymes is required for DNA replication. Generally, DNA replication follows a multistep enzymatic pathway. At the DNA replication fork, a DNA helicase (DnaB or MCM complex) precedes the DNA synthetic machinery and unwinds the duplex parental DNA in cooperation with the SSB or RPA. On the leading strand, replication occurs continuously in a 5 to 3 direction, whereas on the lagging strand, DNA replication occurs discontinuously by synthesis and joining of short Okazaki fragments. In prokaryotes, the leading strand replication apparatus consists of a DNA polymerase (pol III core), a sliding clamp (beta), and a clamp loader (gamma delta complex). The DNA primase (DnaG) is needed to form RNA primers. Normally, during replication of the lagging-strand DNA template, an RNA primer is removed either by an RNase H or by the 5 to 3 exonuclease activity of DNA pol I, and the DNA ligase joins the Okazaki fragments. In eukaryotes, three DNA polymerases (alpha, delta, and epsilon) have been identified. DNA primase forms a permanent complex with DNA polymerase alpha. PCNA and RFC function as a clamp and a clamp loader. FEN 1 and RNase H1 remove the RNA from the Okazaki fragments and DNA ligase I joins the DNA.

Genes
  Apre_0675: DNA polymerase III, alpha subunit [K02337; EC 2.7.7.7]
  Apre_0598: DNA polymerase III, alpha subunit [K03763; EC 2.7.7.7]
  Apre_0790: DNA polymerase III, subunits gamma and tau [K02343; EC 2.7.7.7]
  Apre_1126: DNA polymerase III gamma/tau subunits-like protein [K02341; EC 2.7.7.7]
  Apre_1185: DNA polymerase III, delta subunit [K02340; EC 2.7.7.7]
  Apre_0002: DNA polymerase III, beta subunit [K02338; EC 2.7.7.7]
  Apre_0535: replicative DNA helicase [K02314; EC 5.6.2.3]
  Apre_1136: DNA primase [K02316; EC 2.7.7.101]
  Apre_0484: single-strand binding protein [K03111]
  Apre_0811: single-strand binding protein [K03111]
  Apre_1292: Ribonuclease H [K03470; EC 3.1.26.4]
  Apre_1330: DNA polymerase I [K02335; EC 2.7.7.7]
  Apre_0981: DNA ligase, NAD-dependent [K01972; EC 6.5.1.2]
